Lyases: carbon-carbon lyases (EC 4.1) in the metabolic network rhea_CHLAA of Chloroflexus aurantiacus (strain ATCC 29366 / DSM 635 / J-10-fl)

- uroporphyrinogen decarboxylase: 4 CO2 + coproporphyrinogen III <=> 4 H(+) + uroporphyrinogen III [generic compartment 1]. Genes: Caur_2597. EC 4.1.1.37
- malyl-CoA lyase: acetyl-CoA + glyoxylate <=> (S)-malyl-CoA [generic compartment 1]. Genes: Caur_0174. EC 4.1.3.24
- malyl-CoA lyase: propanoyl-CoA + glyoxylate <=> (2R,3S)-beta-methylmalyl-CoA [generic compartment 1]. Genes: Caur_0174. EC 4.1.3.24
- 4-hydroxy-2-oxovalerate aldolase: (S)-4-hydroxy-2-oxopentanoate <=> pyruvate + acetaldehyde [generic compartment 1]. Genes: Caur_1351. EC 4.1.3.39
- (S)-citramalyl-CoA lyase: acetyl-CoA + pyruvate <=> (3S)-citramalyl-CoA [generic compartment 1]. Genes: Caur_0174. EC 4.1.3.25, 4.1.3.24
- (R)-citramalyl-CoA lyase: acetyl-CoA + pyruvate <=> (3R)-citramalyl-CoA [generic compartment 1]. Genes: Caur_2265. EC 4.1.3.46
